Organism: Tsuneonella aeria. Proteins placed by automatic annotation (unreviewed entries).

Sub-pathway: glycolate from 2-phosphoglycolate
Step 1 of 1: phosphoglycolate phosphatase (EC 3.1.3.18). Genes: gph (GRI40_04465, A0A6I4TCY7)
  2-phosphoglycolate + H2O = glycolate + phosphate [RHEA:14369]

Pathway: glycolate biosynthesis (organic acid metabolism) in Tsuneonella aeria.
